Organism: Selaginella moellendorffii
Source: MapMan bin assignment (PLAZA 5.0)

Genes assigned to this bin (2):
- SMO144G0180
- SMO118G0163

MapMan bin: RNA processing > pre-mRNA splicing > spliceosome-associated non-snRNP MOS4-associated complex (MAC) > associated components > component Bud13
Identifier: 16.2.5.2.10
Parent bin: RNA processing > pre-mRNA splicing > spliceosome-associated non-snRNP MOS4-associated complex (MAC) > associated components
